Organism: Capsella grandiflora
Source: PlantRegMap
Method: promoter motif matches that lie in conserved elements or pass the FunTFBS conservation filter

Targets with a functional binding site (FunTFBS) (29):
Cagra.0094s0011 Cagra.0094s0031 Cagra.0133s0112 Cagra.0167s0012 Cagra.0434s0063 Cagra.0613s0015 Cagra.0664s0036 Cagra.1036s0037 Cagra.1085s0081 Cagra.1317s0057 Cagra.1317s0058 Cagra.1504s0056 Cagra.1504s0057 Cagra.1968s0066 Cagra.2104s0003 Cagra.2350s0064 Cagra.2826s0012 Cagra.2991s0051 Cagra.3346s0017 Cagra.3392s0001 Cagra.3392s0019 Cagra.3392s0020 Cagra.3775s0003 Cagra.5249s0029 Cagra.5414s0054
Cagra.5647s0052 Cagra.8005s0011 Cagra.9217s0029 Cagra.9568s0010

Targets with a motif in a conserved element (95):
Cagra.0003s0038, Cagra.0007s0034, Cagra.0096s0005, Cagra.0096s0027, Cagra.0096s0087, Cagra.0239s0028, Cagra.0248s0011, Cagra.0248s0059, Cagra.0338s0017, Cagra.0338s0018, Cagra.0342s0008, Cagra.0342s0035, Cagra.0342s0050, Cagra.0434s0026, Cagra.0456s0013, Cagra.0463s0003, Cagra.0503s0001, Cagra.0551s0067, Cagra.0562s0010, Cagra.0605s0079, Cagra.0605s0080, Cagra.0612s0024, Cagra.0612s0025, Cagra.0664s0015, Cagra.0684s0024,
Cagra.0684s0039, Cagra.0690s0046, Cagra.0690s0047, Cagra.0796s0019, Cagra.0897s0017, Cagra.0897s0061, Cagra.0906s0015, Cagra.1013s0060, Cagra.1033s0013, Cagra.1043s0008, Cagra.1043s0010, Cagra.1189s0050, Cagra.1226s0081, Cagra.12385s0007, Cagra.1305s0028, Cagra.1393s0001, Cagra.1393s0002, Cagra.1393s0003, Cagra.1398s0043, Cagra.1398s0044, Cagra.1508s0139, Cagra.1508s0140, Cagra.1597s0019, Cagra.1642s0039, Cagra.1655s0003,
Cagra.1671s0182, Cagra.1671s0218, Cagra.1671s0219, Cagra.1695s0004, Cagra.1742s0026, Cagra.1777s0009, Cagra.1777s0010, Cagra.1838s0002, Cagra.1838s0016, Cagra.1884s0010, Cagra.1945s0003, Cagra.1945s0004, Cagra.1952s0013, Cagra.1952s0032, Cagra.2197s0044, Cagra.2315s0005, Cagra.2350s0065, Cagra.2438s0039, Cagra.2471s0036, Cagra.2539s0003, Cagra.2552s0012, Cagra.2636s0016, Cagra.2849s0007, Cagra.3364s0016, Cagra.3501s0013,
Cagra.3519s0009, Cagra.3519s0010, Cagra.3675s0007, Cagra.3807s0054, Cagra.3807s0055, Cagra.4031s0011, Cagra.4085s0002, Cagra.4195s0001, Cagra.4395s0101, Cagra.4396s0023, Cagra.4497s0007, Cagra.4849s0005, Cagra.5588s0003, Cagra.5647s0005, Cagra.5770s0008, Cagra.5905s0007, Cagra.6207s0002, Cagra.6624s0013, Cagra.9490s0002, Cagra.9801s0018

Regulon: Cagra.16209s0004 targets
